MapMan bin: Phytohormone action > auxin > conjugation and degradation > indole-3-acetic acid-amido synthetase
Species: Carica papaya
Database: MapMan bin assignment (PLAZA 5.0)
Identifier: 11.2.3.1
Parent bin: Phytohormone action > auxin > conjugation and degradation

Genes assigned to this bin (2):
- Cpa.g.sc6.74
- Cpa.g.sc292.1
